MapMan bin: Protein homeostasis > ubiquitin-proteasome system > ubiquitin-fold protein deconjugation > SUMO deconjugation > protease (FUG)
Species: Aquilegia oxysepala
Database: MapMan bin assignment (PLAZA 5.0)
Identifier: 19.2.3.2.4
Parent bin: Protein homeostasis > ubiquitin-proteasome system > ubiquitin-fold protein deconjugation > SUMO deconjugation

Genes assigned to this bin (1):
- Aqoxy5G04000
